D-tagatose 6-phosphate degradation in Roseburia hominis A2-183

Class: Carbohydrate metabolism. Proteins placed by automatic annotation (unreviewed entries).

Sub-pathway: D-glyceraldehyde 3-phosphate and glycerone phosphate from D-tagatose 6-phosphate
Step 1 of 2: tagatose-6-phosphate kinase (EC 2.7.1.144). Genes: RHOM_16005 (G2T5Z9)
  D-tagatofuranose 6-phosphate + ATP = D-tagatofuranose 1,6-bisphosphate + ADP + H(+) [RHEA:12420]
